A KEGG organism pathway
Organism: Rhodoferax koreensis (Prokaryotes > Bacteria > Betaproteobacteria > Rhodoferax)
Genes are placed on KEGG's reference pathway by orthology. The organism may not use every step.

Reaction sequence 1
1) Palmitoyl-CoA => trans-Hexadec-2-enoyl-CoA. Palmitoyl-CoA + FAD <=> trans-Hexadec-2-enoyl-CoA + FADH2 (R01279, EC 1.3.8.7, 1.3.8.8). Catalysed by acyl-CoA dehydrogenase: RD110_01570, RD110_19975, RD110_16085; long-chain-acyl-CoA dehydrogenase: RD110_26270.
2) trans-Hexadec-2-enoyl-CoA <=> (S)-3-Hydroxyhexadecanoyl-CoA. (S)-3-Hydroxyhexadecanoyl-CoA <=> trans-Hexadec-2-enoyl-CoA + H2O (R04738, EC 4.2.1.17). Catalysed by enoyl-CoA hydratase: RD110_21815; 3-hydroxyacyl-CoA dehydrogenase / enoyl-CoA hydratase / 3-hydroxybutyryl-CoA epimerase: RD110_26280; 3-hydroxyacyl-CoA dehydrogenase / enoyl-CoA hydratase / 3-hydroxybutyryl-CoA epimerase / enoyl-CoA isomerase: RD110_26285.
3) (S)-3-Hydroxyhexadecanoyl-CoA <=> 3-Oxopalmitoyl-CoA. (S)-3-Hydroxyhexadecanoyl-CoA + NAD+ <=> 3-Oxopalmitoyl-CoA + NADH + H+ (R04737, EC 1.1.1.35). Catalysed by 3-hydroxyacyl-CoA dehydrogenase / enoyl-CoA hydratase / 3-hydroxybutyryl-CoA epimerase: RD110_26280; 3-hydroxyacyl-CoA dehydrogenase / enoyl-CoA hydratase / 3-hydroxybutyryl-CoA epimerase / enoyl-CoA isomerase: RD110_26285; 3-hydroxyacyl-CoA dehydrogenase: RD110_04450, RD110_14115.
4) 3-Oxopalmitoyl-CoA <=> Tetradecanoyl-CoA + Acetyl-CoA. Tetradecanoyl-CoA + Acetyl-CoA <=> CoA + 3-Oxopalmitoyl-CoA (R03991, EC 2.3.1.16). Catalysed by acetyl-CoA acyltransferase: RD110_26295, RD110_14110, RD110_04455, RD110_26450.
5) Tetradecanoyl-CoA => trans-Tetradec-2-enoyl-CoA. Tetradecanoyl-CoA + FAD <=> trans-Tetradec-2-enoyl-CoA + FADH2 (R03990, EC 1.3.8.7, 1.3.8.8). Catalysed by acyl-CoA dehydrogenase: RD110_01570, RD110_19975, RD110_16085; long-chain-acyl-CoA dehydrogenase: RD110_26270.
6) trans-Tetradec-2-enoyl-CoA <=> (S)-3-Hydroxytetradecanoyl-CoA. (S)-3-Hydroxytetradecanoyl-CoA <=> trans-Tetradec-2-enoyl-CoA + H2O (R04740, EC 4.2.1.17). Catalysed by enoyl-CoA hydratase: RD110_21815; 3-hydroxyacyl-CoA dehydrogenase / enoyl-CoA hydratase / 3-hydroxybutyryl-CoA epimerase: RD110_26280; 3-hydroxyacyl-CoA dehydrogenase / enoyl-CoA hydratase / 3-hydroxybutyryl-CoA epimerase / enoyl-CoA isomerase: RD110_26285.
7) (S)-3-Hydroxytetradecanoyl-CoA <=> 3-Oxotetradecanoyl-CoA. (S)-3-Hydroxytetradecanoyl-CoA + NAD+ <=> 3-Oxotetradecanoyl-CoA + NADH (R04739, EC 1.1.1.35). Catalysed by 3-hydroxyacyl-CoA dehydrogenase / enoyl-CoA hydratase / 3-hydroxybutyryl-CoA epimerase: RD110_26280; 3-hydroxyacyl-CoA dehydrogenase / enoyl-CoA hydratase / 3-hydroxybutyryl-CoA epimerase / enoyl-CoA isomerase: RD110_26285; 3-hydroxyacyl-CoA dehydrogenase: RD110_04450, RD110_14115.
8) 3-Oxotetradecanoyl-CoA <=> Lauroyl-CoA + Acetyl-CoA. Lauroyl-CoA + Acetyl-CoA <=> CoA + 3-Oxotetradecanoyl-CoA (R03858, EC 2.3.1.16). Catalysed by acetyl-CoA acyltransferase: RD110_26295, RD110_14110, RD110_04455, RD110_26450.
9) Lauroyl-CoA => 2-trans-Dodecenoyl-CoA. Lauroyl-CoA + FAD <=> 2-trans-Dodecenoyl-CoA + FADH2 (R03857, EC 1.3.8.7, 1.3.8.8). Catalysed by acyl-CoA dehydrogenase: RD110_01570, RD110_19975, RD110_16085; long-chain-acyl-CoA dehydrogenase: RD110_26270.
10) 2-trans-Dodecenoyl-CoA <=> (S)-3-Hydroxydodecanoyl-CoA. (S)-3-Hydroxydodecanoyl-CoA <=> 2-trans-Dodecenoyl-CoA + H2O (R04170, EC 4.2.1.17). Catalysed by enoyl-CoA hydratase: RD110_21815; 3-hydroxyacyl-CoA dehydrogenase / enoyl-CoA hydratase / 3-hydroxybutyryl-CoA epimerase: RD110_26280; 3-hydroxyacyl-CoA dehydrogenase / enoyl-CoA hydratase / 3-hydroxybutyryl-CoA epimerase / enoyl-CoA isomerase: RD110_26285.
11) (S)-3-Hydroxydodecanoyl-CoA <=> 3-Oxododecanoyl-CoA. (S)-3-Hydroxydodecanoyl-CoA + NAD+ <=> 3-Oxododecanoyl-CoA + NADH + H+ (R04741, EC 1.1.1.35). Catalysed by 3-hydroxyacyl-CoA dehydrogenase / enoyl-CoA hydratase / 3-hydroxybutyryl-CoA epimerase: RD110_26280; 3-hydroxyacyl-CoA dehydrogenase / enoyl-CoA hydratase / 3-hydroxybutyryl-CoA epimerase / enoyl-CoA isomerase: RD110_26285; 3-hydroxyacyl-CoA dehydrogenase: RD110_04450, RD110_14115.
12) 3-Oxododecanoyl-CoA <=> Decanoyl-CoA + Acetyl-CoA. Decanoyl-CoA + Acetyl-CoA <=> CoA + 3-Oxododecanoyl-CoA (R04742, EC 2.3.1.16). Catalysed by acetyl-CoA acyltransferase: RD110_26295, RD110_14110, RD110_04455, RD110_26450.
13) Decanoyl-CoA => trans-Dec-2-enoyl-CoA. Decanoyl-CoA + FAD <=> trans-Dec-2-enoyl-CoA + FADH2 (R04754, EC 1.3.8.7, 1.3.8.8). Catalysed by acyl-CoA dehydrogenase: RD110_01570, RD110_19975, RD110_16085; long-chain-acyl-CoA dehydrogenase: RD110_26270.
14) trans-Dec-2-enoyl-CoA <=> (S)-Hydroxydecanoyl-CoA. (S)-Hydroxydecanoyl-CoA <=> trans-Dec-2-enoyl-CoA + H2O (R04744, EC 4.2.1.17). Catalysed by enoyl-CoA hydratase: RD110_21815; 3-hydroxyacyl-CoA dehydrogenase / enoyl-CoA hydratase / 3-hydroxybutyryl-CoA epimerase: RD110_26280; 3-hydroxyacyl-CoA dehydrogenase / enoyl-CoA hydratase / 3-hydroxybutyryl-CoA epimerase / enoyl-CoA isomerase: RD110_26285.
15) (S)-Hydroxydecanoyl-CoA <=> 3-Oxodecanoyl-CoA. (S)-Hydroxydecanoyl-CoA + NAD+ <=> 3-Oxodecanoyl-CoA + NADH + H+ (R04743, EC 1.1.1.35). Catalysed by 3-hydroxyacyl-CoA dehydrogenase: RD110_04450, RD110_14115.
16) 3-Oxodecanoyl-CoA <=> Octanoyl-CoA + Acetyl-CoA. Octanoyl-CoA + Acetyl-CoA <=> CoA + 3-Oxodecanoyl-CoA (R03778, EC 2.3.1.16). Catalysed by acetyl-CoA acyltransferase: RD110_26295, RD110_14110, RD110_04455, RD110_26450.
17) Octanoyl-CoA => trans-Oct-2-enoyl-CoA. Octanoyl-CoA + FAD <=> trans-Oct-2-enoyl-CoA + FADH2 (R03777, EC 1.3.8.7, 1.3.8.8). Catalysed by acyl-CoA dehydrogenase: RD110_01570, RD110_19975, RD110_16085; long-chain-acyl-CoA dehydrogenase: RD110_26270.
18) trans-Oct-2-enoyl-CoA <=> (S)-3-Hydroxyoctanoyl-CoA. (S)-3-Hydroxyoctanoyl-CoA <=> trans-Oct-2-enoyl-CoA + H2O (R04746, EC 4.2.1.17). Catalysed by enoyl-CoA hydratase: RD110_21815; 3-hydroxyacyl-CoA dehydrogenase / enoyl-CoA hydratase / 3-hydroxybutyryl-CoA epimerase: RD110_26280; 3-hydroxyacyl-CoA dehydrogenase / enoyl-CoA hydratase / 3-hydroxybutyryl-CoA epimerase / enoyl-CoA isomerase: RD110_26285.
19) (S)-3-Hydroxyoctanoyl-CoA <=> 3-Oxooctanoyl-CoA. (S)-3-Hydroxyoctanoyl-CoA + NAD+ <=> 3-Oxooctanoyl-CoA + NADH + H+ (R04745, EC 1.1.1.35). Catalysed by 3-hydroxyacyl-CoA dehydrogenase / enoyl-CoA hydratase / 3-hydroxybutyryl-CoA epimerase: RD110_26280; 3-hydroxyacyl-CoA dehydrogenase / enoyl-CoA hydratase / 3-hydroxybutyryl-CoA epimerase / enoyl-CoA isomerase: RD110_26285; 3-hydroxyacyl-CoA dehydrogenase: RD110_04450, RD110_14115.
20) 3-Oxooctanoyl-CoA <=> Hexanoyl-CoA + Acetyl-CoA. Hexanoyl-CoA + Acetyl-CoA <=> CoA + 3-Oxooctanoyl-CoA (R04747, EC 2.3.1.16). Catalysed by acetyl-CoA acyltransferase: RD110_26295, RD110_14110, RD110_04455, RD110_26450.
21) Hexanoyl-CoA => trans-Hex-2-enoyl-CoA. Hexanoyl-CoA + FAD <=> trans-Hex-2-enoyl-CoA + FADH2 (R04751, EC 1.3.8.1, 1.3.8.7, 1.3.8.8). Catalysed by butyryl-CoA dehydrogenase: RD110_23115; acyl-CoA dehydrogenase: RD110_01570, RD110_19975, RD110_16085; long-chain-acyl-CoA dehydrogenase: RD110_26270.
22) trans-Hex-2-enoyl-CoA <=> (S)-Hydroxyhexanoyl-CoA. (S)-Hydroxyhexanoyl-CoA <=> trans-Hex-2-enoyl-CoA + H2O (R04749, EC 4.2.1.17). Catalysed by enoyl-CoA hydratase: RD110_21815; 3-hydroxyacyl-CoA dehydrogenase / enoyl-CoA hydratase / 3-hydroxybutyryl-CoA epimerase: RD110_26280; 3-hydroxyacyl-CoA dehydrogenase / enoyl-CoA hydratase / 3-hydroxybutyryl-CoA epimerase / enoyl-CoA isomerase: RD110_26285.
23) (S)-Hydroxyhexanoyl-CoA <=> 3-Oxohexanoyl-CoA. (S)-Hydroxyhexanoyl-CoA + NAD+ <=> 3-Oxohexanoyl-CoA + NADH + H+ (R04748, EC 1.1.1.35). Catalysed by 3-hydroxyacyl-CoA dehydrogenase / enoyl-CoA hydratase / 3-hydroxybutyryl-CoA epimerase: RD110_26280; 3-hydroxyacyl-CoA dehydrogenase / enoyl-CoA hydratase / 3-hydroxybutyryl-CoA epimerase / enoyl-CoA isomerase: RD110_26285; 3-hydroxyacyl-CoA dehydrogenase: RD110_04450, RD110_14115.
24) 3-Oxohexanoyl-CoA <=> Butanoyl-CoA + Acetyl-CoA. Acetyl-CoA + Butanoyl-CoA <=> CoA + 3-Oxohexanoyl-CoA (R01177, EC 2.3.1.16, 2.3.1.9). Catalysed by acetyl-CoA C-acetyltransferase: RD110_23215, RD110_12360, RD110_26275, RD110_26295, RD110_26305, RD110_06375, RD110_14110; acetyl-CoA acyltransferase: RD110_26295, RD110_14110, RD110_04455, RD110_26450.
25) Butanoyl-CoA => Crotonoyl-CoA. Butanoyl-CoA + FAD <=> FADH2 + Crotonoyl-CoA (R01175, EC 1.3.8.1, 1.3.8.7). Catalysed by butyryl-CoA dehydrogenase: RD110_23115; acyl-CoA dehydrogenase: RD110_01570, RD110_19975, RD110_16085.
26) Crotonoyl-CoA <=> (S)-3-Hydroxybutanoyl-CoA. (S)-3-Hydroxybutanoyl-CoA <=> Crotonoyl-CoA + H2O (R03026, EC 4.2.1.17). Catalysed by enoyl-CoA hydratase: RD110_21815; 3-hydroxyacyl-CoA dehydrogenase / enoyl-CoA hydratase / 3-hydroxybutyryl-CoA epimerase: RD110_26280; 3-hydroxyacyl-CoA dehydrogenase / enoyl-CoA hydratase / 3-hydroxybutyryl-CoA epimerase / enoyl-CoA isomerase: RD110_26285.
27) (S)-3-Hydroxybutanoyl-CoA <=> Acetoacetyl-CoA. (S)-3-Hydroxybutanoyl-CoA + NAD+ <=> Acetoacetyl-CoA + NADH + H+ (R01975, EC 1.1.1.35). Catalysed by 3-hydroxyacyl-CoA dehydrogenase / enoyl-CoA hydratase / 3-hydroxybutyryl-CoA epimerase: RD110_26280; 3-hydroxyacyl-CoA dehydrogenase / enoyl-CoA hydratase / 3-hydroxybutyryl-CoA epimerase / enoyl-CoA isomerase: RD110_26285; 3-hydroxyacyl-CoA dehydrogenase: RD110_04450, RD110_14115.
28) Acetoacetyl-CoA <=> Acetyl-CoA. 2 Acetyl-CoA <=> CoA + Acetoacetyl-CoA (R00238, EC 2.3.1.16, 2.3.1.9). Catalysed by acetyl-CoA C-acetyltransferase: RD110_23215, RD110_12360, RD110_26275, RD110_26295, RD110_26305, RD110_06375, RD110_14110; acetyl-CoA acyltransferase: RD110_26295, RD110_14110, RD110_04455, RD110_26450.

Further reactions
- Hexadecanoic acid <=> Palmitoyl-CoA. ATP + Hexadecanoic acid + CoA <=> AMP + Palmitoyl-CoA + Diphosphate (R01280, EC 6.2.1.3). Catalysed by long-chain-fatty-acid---CoA ligase: RD110_25205, RD110_04185, RD110_06750.
- (S)-3-Hydroxybutanoyl-CoA <=> (R)-3-Hydroxybutanoyl-CoA (R03276, EC 5.1.2.3). Catalysed by 3-hydroxyacyl-CoA dehydrogenase / enoyl-CoA hydratase / 3-hydroxybutyryl-CoA epimerase: RD110_26280; 3-hydroxyacyl-CoA dehydrogenase / enoyl-CoA hydratase / 3-hydroxybutyryl-CoA epimerase / enoyl-CoA isomerase: RD110_26285.
- Glutaryl-CoA => Crotonoyl-CoA. Glutaryl-CoA + FAD <=> FADH2 + Crotonoyl-CoA + CO2 (R02487, EC 1.3.8.6). Catalysed by glutaryl-CoA dehydrogenase: RD110_17510.
- cis,cis-3,6-Dodecadienoyl-CoA <=> trans,cis-Lauro-2,6-dienoyl-CoA (R04756, EC 5.3.3.8). Catalysed by 3-hydroxyacyl-CoA dehydrogenase / enoyl-CoA hydratase / 3-hydroxybutyryl-CoA epimerase / enoyl-CoA isomerase: RD110_26285.
- Primary alcohol <=> Aldehyde. Primary alcohol + NAD+ <=> Aldehyde + NADH + H+ (R00623, EC 1.1.1.1). Catalysed by S-(hydroxymethyl)glutathione dehydrogenase / alcohol dehydrogenase: RD110_16350; alcohol dehydrogenase, propanol-preferring: RD110_14940, RD110_08670.
- Aldehyde <=> Fatty acid. Aldehyde + NAD+ + H2O <=> Fatty acid + NADH + H+ (R00631, EC 1.2.1.3). Catalysed by aldehyde dehydrogenase (NAD+): RD110_13070, RD110_04675, RD110_24395.
- Oxidized rubredoxin => Reduced rubredoxin. 2 Reduced rubredoxin + NAD+ + H+ <=> 2 Oxidized rubredoxin + NADH (R02000, EC 1.18.1.3). Catalysed by 3-phenylpropionate/trans-cinnamate dioxygenase ferredoxin reductase component: RD110_24895.

Compounds on the reference map, across all species
CoA; Acetyl-CoA; Aldehyde; Butanoyl-CoA; Palmitoyl-CoA; Fatty acid; Primary alcohol; Acyl-carrier protein; Hexadecanoic acid; Acetoacetyl-CoA; Reduced rubredoxin; Oxidized rubredoxin; Glutarate; Hexadecanal; Glutaryl-CoA; Long-chain fatty acid; 1-Hexadecanol; Crotonoyl-CoA; (S)-3-Hydroxybutanoyl-CoA; Alkane; Lauroyl-CoA; Octanoyl-CoA; Tetradecanoyl-CoA; L-Palmitoylcarnitine; 2-trans-Dodecenoyl-CoA; omega-Hydroxy fatty acid; (R)-3-Hydroxybutanoyl-CoA; alpha-Hydroxy fatty acid; (S)-3-Hydroxyhexadecanoyl-CoA; 3-Oxopalmitoyl-CoA; (S)-3-Hydroxytetradecanoyl-CoA; 3-Oxotetradecanoyl-CoA; (S)-3-Hydroxydodecanoyl-CoA; 3-Oxododecanoyl-CoA; (S)-Hydroxydecanoyl-CoA; 3-Oxodecanoyl-CoA; (S)-3-Hydroxyoctanoyl-CoA; 3-Oxooctanoyl-CoA; (S)-Hydroxyhexanoyl-CoA; 3-Oxohexanoyl-CoA; Hexanoyl-CoA; trans-Hex-2-enoyl-CoA; trans-Hexadec-2-enoyl-CoA; trans-Tetradec-2-enoyl-CoA; Decanoyl-CoA; trans-Dec-2-enoyl-CoA; trans-Oct-2-enoyl-CoA; trans,cis-Lauro-2,6-dienoyl-CoA; cis,cis-3,6-Dodecadienoyl-CoA; Long-chain acyl-[acyl-carrier protein]

This pathway is Fatty acid degradation - Rhodoferax koreensis.
KEGG pathway rhy00071
Class: Metabolism > Lipid metabolism

Modules complete in this genome
- beta-Oxidation, acyl-CoA synthesis (M00086)
- beta-Oxidation (M00087)

Related pathways
- Citrate cycle (TCA cycle); Fatty acid biosynthesis; Glycerolipid metabolism; Glyoxylate and dicarboxylate metabolism; Butanoate metabolism
